Organism: Thioalbus denitrificans. Proteins placed by automatic annotation (unreviewed entries).

Member: anhydro-N-acetylmuramic acid kinase (EC 2.7.1.170). Genes: anmK (DFQ59_109159, A0A369BY48)
  1,6-anhydro-N-acetyl-beta-muramate + ATP + H2O = N-acetyl-D-muramate 6-phosphate + ADP + H(+) [RHEA:24952]

Pathway: 1,6-anhydro-N-acetylmuramate degradation (amino-sugar metabolism) in Thioalbus denitrificans.
